AGORA2 Bacteroides faecis ERR1203949: Nucleotide interconversion
Organism: Bacteroides faecis ERR1203949
56 reactions and 30 genes.

reaction | equation | compartment | EC | gene rule | PMID
2,3-Cyclic UMP 3-nucleotidohydrolase | 2,3-cyclic UMP(1-) + H2O -> 3-UMP(2-) + H+ | cytosol | 3.1.4.16 | ERR1203949.contigs.RAST.CDS.5088 | -
2,3-Cyclic CMP 3-nucleotidohydrolase | 2,3-Cyclic CMP + H2O -> 3-cmp + H+ | cytosol | 3.1.4.16 | ERR1203949.contigs.RAST.CDS.5088 | -
2,3-Cyclic AMP 3-nucleotidohydrolase | 2,3-Cyclic AMP + H2O -> 3-AMP(2-) + H+ | cytosol | 3.1.4.16 | ERR1203949.contigs.RAST.CDS.5088 | -
2,3-Cyclic GMP 3-nucleotidohydrolase | 2,3-Cyclic GMP + H2O -> 3-GMP + H+ | cytosol | 3.1.4.16 | ERR1203949.contigs.RAST.CDS.5088 | -
Adenylate Kinase | AMP + ATP <-> 2 ADP | cytosol | 2.7.4.3 | ERR1203949.contigs.RAST.CDS.3065 | -
adenylate kinase (Inorganic triphosphate) | AMP + triphosphate(5-) <-> ADP + Diphosphate | cytosol | 2.7.4.3 | ERR1203949.contigs.RAST.CDS.3065 | -
Adenylate Cyclase | ATP -> 3,5-cyclic AMP(1-) + Diphosphate | cytosol | 4.6.1.1 | ERR1203949.contigs.RAST.CDS.3562 or ERR1203949.contigs.RAST.CDS.3562 | -
ADPribose Diphosphatase | ADPribose + H2O -> AMP + 2 H+ + alpha-D-Ribose 5-phosphate | cytosol | 3.6.1.13 | ERR1203949.contigs.RAST.CDS.1469 | -
Adenylosuccinate Synthase | L-aspartate + GTP + IMP -> N6-(1,2-Dicarboxyethyl)-AMP + GDP + 2 H+ + phosphate | cytosol | 6.3.4.4 | ERR1203949.contigs.RAST.CDS.1455 | -
AMP nucleosidase | AMP + H2O -> Adenine + alpha-D-Ribose 5-phosphate | cytosol | 3.2.2.4 | ERR1203949.contigs.RAST.CDS.3162 | -
Purine-Nucleoside Phosphorylase (Adenosine) | Adenosine + phosphate <-> Adenine + alpha-D-Ribose 1-phosphate | cytosol | 2.4.2.1 | ERR1203949.contigs.RAST.CDS.2307 or ERR1203949.contigs.RAST.CDS.4986 | -
Purine-Nucleoside Phosphorylase (Xanthosine) | phosphate + xanthosine <-> alpha-D-Ribose 1-phosphate + Xanthine | cytosol | 2.4.2.-, 2.4.2.1 | ERR1203949.contigs.RAST.CDS.4986 or ERR1203949.contigs.RAST.CDS.2307 | -
3, 5-Bisphosphate Nucleotidase | H2O + adenosine 3,5-bismonophosphate(4-) -> AMP + phosphate | cytosol | 3.1.3.7, 3.1.3.97 | ERR1203949.contigs.RAST.CDS.2710 | -
ATPcytidine 5-Phosphotransferase | ATP + Cytidine -> ADP + CMP + H+ | cytosol | 2.7.1.213, 2.7.1.48 | ERR1203949.contigs.RAST.CDS.1617 or ERR1203949.contigs.RAST.CDS.772 | -
cytidine kinase (GTP) | Cytidine + GTP -> CMP + GDP + H+ | cytosol | 2.7.1.213, 2.7.1.48 | ERR1203949.contigs.RAST.CDS.772 or ERR1203949.contigs.RAST.CDS.1617 | -
Cytidylate Kinase (CMP) | ATP + CMP <-> ADP + CDP | cytosol | 2.7.4.14, 2.7.4.25 | ERR1203949.contigs.RAST.CDS.1287 or ERR1203949.contigs.RAST.CDS.3338 | -
Nucleoside-Diphosphate Kinase (ATP:CDP) | ATP + CDP <-> ADP + CTP | cytosol | 2.7.4.6 | ERR1203949.contigs.RAST.CDS.4901 | -
ribonucleoside-triphosphate reductase (CTP) | CTP + Reduced thioredoxin -> dCTP + H2O + Oxidized thioredoxin | cytosol | 1.17.4.2 | ERR1203949.contigs.RAST.CDS.519 or ERR1203949.contigs.RAST.CDS.3782 | -
Nucleoside-Diphosphate Kinase (ATP:dCDP) | ATP + dCDP <-> ADP + dCTP | cytosol | 2.7.4.6 | ERR1203949.contigs.RAST.CDS.4901 | -
Cytidylate Kinase (dCMP) | ATP + dCMP <-> ADP + dCDP | cytosol | 2.7.4.13, 2.7.4.14, 2.7.4.25 | ERR1203949.contigs.RAST.CDS.1287 or ERR1203949.contigs.RAST.CDS.3338 | -
Deoxyguanylate Kinase (dGMP:ATP) | ATP + dGMP <-> ADP + dGDP | cytosol | 2.7.4.12, 2.7.4.13, 2.7.4.8 | ERR1203949.contigs.RAST.CDS.570 | -
Nucleoside-Diphosphate Kinase (ATP:dGDP) | ATP + dGDP <-> ADP + dGTP | cytosol | 2.7.4.6 | ERR1203949.contigs.RAST.CDS.4901 | -
Deoxyuridine Kinase (ATP:Deoxyuridine) | ATP + Deoxyuridine -> ADP + dUMP + H+ | cytosol | 2.7.1.145, 2.7.1.21 | ERR1203949.contigs.RAST.CDS.439 | -
Thymidylate Synthase | dUMP + 5,10-Methylenetetrahydrofolate -> 7,8-Dihydrofolate + dTMP | cytosol | 2.1.1.45 | ERR1203949.contigs.RAST.CDS.3324 | -
DTMP Kinase | ATP + dTMP -> ADP + dTDP | cytosol | 2.7.4.12, 2.7.4.13, 2.7.4.9 | - | -
Nucleoside-Diphosphate Kinase (ATP:dTDP) | ATP + dTDP <-> ADP + dTTP | cytosol | 2.7.4.6 | ERR1203949.contigs.RAST.CDS.4901 | -
Deoxyuridine Phosphorylase | Deoxyuridine + phosphate <-> 2-Deoxy-D-ribose 1-phosphate + uracil | cytosol | 2.4.2.1, 2.4.2.2, 2.4.2.3, 2.4.2.4 | ERR1203949.contigs.RAST.CDS.4986 or ERR1203949.contigs.RAST.CDS.2307 | -
IMP Dehydrogenase | H2O + IMP + NAD+ -> H+ + NADH + Xanthosine 5-phosphate | cytosol | 1.1.1.205 | ERR1203949.contigs.RAST.CDS.1654 | -
GMP Synthase | ATP + L-glutamine + H2O + Xanthosine 5-phosphate -> AMP + L-glutamate + GMP + 2 H+ + Diphosphate | cytosol | 6.3.5.2 | ERR1203949.contigs.RAST.CDS.3904 or ERR1203949.contigs.RAST.CDS.46 | -
Guanylate Kinase (GMP:ATP) | ATP + GMP <-> ADP + GDP | cytosol | 2.7.4.8 | ERR1203949.contigs.RAST.CDS.570 | -
guanylate kinase (GMPdATP) | dATP + GMP <-> dADP + GDP | cytosol | 2.7.4.8 | ERR1203949.contigs.RAST.CDS.570 | -
Nucleoside-Diphosphate Kinase (ATP:dADP) | ATP + dADP <-> ADP + dATP | cytosol | 2.7.4.6 | ERR1203949.contigs.RAST.CDS.4901 | -
ATP:AMP Phosphotransferase Ec:2.7.4.11 | ATP + dAMP(2-) <-> ADP + dADP | cytosol | 2.7.4.11 | ERR1203949.contigs.RAST.CDS.3065 | -
5-Nucleotidase (GMP) | GMP + H2O -> Guanosine + phosphate | cytosol | 3.1.3.5 | ERR1203949.contigs.RAST.CDS.1075 or ERR1203949.contigs.RAST.CDS.5088 or ERR1203949.contigs.RAST.CDS.1074 | -
Guanosine ribohydrolase | Guanosine + H2O -> Guanine + D-ribose | cytosol | 3.2.2.1 | ERR1203949.contigs.RAST.CDS.1905 | -
5-Nucleotidase (XMP) | H2O + Xanthosine 5-phosphate -> phosphate + xanthosine | cytosol | 3.1.3.5 | ERR1203949.contigs.RAST.CDS.5088 or ERR1203949.contigs.RAST.CDS.1075 or ERR1203949.contigs.RAST.CDS.1074 | -
Xanthosine hydrolase | H2O + xanthosine -> D-ribose + Xanthine | cytosol | 3.2.2.8 | ERR1203949.contigs.RAST.CDS.1905 | -
Inosine hydrolase | H2O + Inosine -> Hypoxanthine + D-ribose | cytosol | 3.2.2.8 | ERR1203949.contigs.RAST.CDS.1905 | -
Nucleoside-Diphosphate Kinase (ATP:GDP) | ATP + GDP <-> ADP + GTP | cytosol | 2.7.4.6 | ERR1203949.contigs.RAST.CDS.4901 | -
Nucleoside-Diphosphate Kinase (ATP:UDP) | ATP + UDP <-> ADP + UTP | cytosol | 2.7.4.6 | ERR1203949.contigs.RAST.CDS.4901 | -
CTP Synthase (NH3) | ATP + Ammonium + UTP -> ADP + CTP + 2 H+ + phosphate | cytosol | 6.3.4.2 | ERR1203949.contigs.RAST.CDS.1559 | -
UTPcytidine 5-phosphotransferase | Cytidine + UTP -> CMP + H+ + UDP | cytosol | 2.7.1.48 | ERR1203949.contigs.RAST.CDS.772 or ERR1203949.contigs.RAST.CDS.1617 | -
ribonucleoside-triphosphate reductase (UTP) | Reduced thioredoxin + UTP -> dUTP + H2O + Oxidized thioredoxin | cytosol | 1.17.4.2 | ERR1203949.contigs.RAST.CDS.3782 or ERR1203949.contigs.RAST.CDS.519 | -
Nucleoside-Diphosphate Kinase (ATP:dUDP) | ATP + dUDP <-> ADP + dUTP | cytosol | 2.7.4.6 | ERR1203949.contigs.RAST.CDS.4901 | -
5-Nucleotidase (dAMP) | dAMP(2-) + H2O -> 2-deoxyadenosine + phosphate | cytosol | 3.1.3.5, 3.1.3.89 | ERR1203949.contigs.RAST.CDS.1075 or ERR1203949.contigs.RAST.CDS.5088 or ERR1203949.contigs.RAST.CDS.1074 | -
5-Nucleotidase (AMP) | AMP + H2O -> Adenosine + phosphate | cytosol | 3.1.3.5 | ERR1203949.contigs.RAST.CDS.1074 or ERR1203949.contigs.RAST.CDS.1075 or ERR1203949.contigs.RAST.CDS.5088 | -
5-Nucleotidase (dGMP) | dGMP + H2O -> Deoxyguanosine + phosphate | cytosol | 3.1.3.5, 3.1.3.89 | ERR1203949.contigs.RAST.CDS.1075 or ERR1203949.contigs.RAST.CDS.5088 or ERR1203949.contigs.RAST.CDS.1074 | -
guanosine-3,5-bis(diphosphate) 3-diphosphatase | H2O + Guanosine 3,5-bis(diphosphate) -> GDP + Diphosphate | cytosol | 3.1.7.2 | ERR1203949.contigs.RAST.CDS.4168 | -
ribonucleoside-triphosphate reductase (ATP) | ATP + Reduced thioredoxin -> dATP + H2O + Oxidized thioredoxin | cytosol | 1.17.4.2 | ERR1203949.contigs.RAST.CDS.3782 or ERR1203949.contigs.RAST.CDS.519 | -
ribonucleoside-triphosphate reductase (GTP) | GTP + Reduced thioredoxin -> dGTP + H2O + Oxidized thioredoxin | cytosol | 1.17.4.2 | ERR1203949.contigs.RAST.CDS.3782 or ERR1203949.contigs.RAST.CDS.519 | -
Sulfate Adenylyltransferase | ATP + H+ + sulfate -> 5-adenylyl sulfate(2-) + Diphosphate | cytosol | 2.7.7.4 | ERR1203949.contigs.RAST.CDS.2713 or ERR1203949.contigs.RAST.CDS.2714 | -
Adenylyl-Sulfate Kinase | 5-adenylyl sulfate(2-) + ATP -> ADP + H+ + Phosphoadenosine phosphosulfate | cytosol | 2.7.1.25 | ERR1203949.contigs.RAST.CDS.2712 | -
Thymidine Kinase (ATP:Thymidine) | ATP + Thymidine -> ADP + dTMP + H+ | cytosol | 2.7.1.145, 2.7.1.21 | ERR1203949.contigs.RAST.CDS.439 | -
uridylate kinase (UMP) | ATP + UMP -> ADP + UDP | cytosol | 2.7.4.22 | - | -
ITPcytidine 5-phosphotransferase | Cytidine + ITP(3-) -> CMP + H+ + IDP(3-) | cytosol | 2.7.4.14 | ERR1203949.contigs.RAST.CDS.1287 or ERR1203949.contigs.RAST.CDS.3338 | -
Nucleoside-Diphosphate Kinase (ATP:IDP) | ATP + IDP(3-) <-> ADP + ITP(3-) | cytosol | 2.7.4.6 | ERR1203949.contigs.RAST.CDS.4901 | -